RNA processing > RNA export > TREX/THO ribonucleoparticle (RNP) trafficking complex
Lotus japonicus, MapMan bin assignment (MapMan store resource 543)

Identifier: 16.3.2
Parent bin: RNA processing > RNA export
Child terms with annotated genes: RNA processing > RNA export > TREX/THO ribonucleoparticle (RNP) trafficking complex > THO subcomplex (6); RNA processing > RNA export > TREX/THO ribonucleoparticle (RNP) trafficking complex > mRNA export adaptor activities (5); RNA processing > RNA export > TREX/THO ribonucleoparticle (RNP) trafficking complex > helicase (UAP56) (3); RNA processing > RNA export > TREX/THO ribonucleoparticle (RNP) trafficking complex > regulatory protein (MOS11) of helicase activity (1); RNA processing > RNA export > TREX/THO ribonucleoparticle (RNP) trafficking complex > regulatory protein (SDE5) (2); RNA processing > RNA export > TREX/THO ribonucleoparticle (RNP) trafficking complex > regulatory protein (ZC11A) of mRNA export (2)

RNA processing > RNA export > TREX/THO ribonucleoparticle (RNP) trafficking complex > THO subcomplex (6):
- lotjagi1g1v0355500
- lotjagi3g1v0107700
- lotjagi4g1v0311200
- lotjagi4g1v0459500
- lotjagi6g1v0136100
- lotjagi6g1v0324900

RNA processing > RNA export > TREX/THO ribonucleoparticle (RNP) trafficking complex > mRNA export adaptor activities (5):
lotjagi1g1v0536200, lotjagi2g1v0370700, lotjagi2g1v0441100, lotjagi3g1v0281400, lotjagi6g1v0056400

RNA processing > RNA export > TREX/THO ribonucleoparticle (RNP) trafficking complex > helicase (UAP56) (3):
- lotjagi3g1v0357800
- lotjagi1g1v0384400
- lotjagi5g1v0060600

RNA processing > RNA export > TREX/THO ribonucleoparticle (RNP) trafficking complex > regulatory protein (MOS11) of helicase activity (1):
lotjagi1g1v0695200

RNA processing > RNA export > TREX/THO ribonucleoparticle (RNP) trafficking complex > regulatory protein (SDE5) (2):
lotjagi6g1v0113600 lotjagi6g1v0333100

RNA processing > RNA export > TREX/THO ribonucleoparticle (RNP) trafficking complex > regulatory protein (ZC11A) of mRNA export (2):
lotjagi4g1v0017400 lotjagi4g1v0269100
